Organism: Lingula anatina. Proteins placed by automatic annotation (unreviewed entries).

Sub-pathway: succinyl-CoA from propanoyl-CoA
Step 1 of 3: propionyl-CoA carboxylase (EC 6.4.1.3). Genes: LOC106162237 (A0A1S3I9H5), LOC106167649 (A0A2R2MLT5)
  propanoyl-CoA + hydrogencarbonate + ATP = (S)-methylmalonyl-CoA + ADP + phosphate + H(+) [RHEA:23720]
  butanoyl-CoA + hydrogencarbonate + ATP = (2S)-ethylmalonyl-CoA + ADP + phosphate + H(+) [RHEA:59520]

Pathway: propanoyl-CoA degradation (metabolic intermediate metabolism) in Lingula anatina.
